Pathway: Selenocompound metabolism - Agarivorans sp. OAG1
KEGG pathway agar00450
Organism: Agarivorans sp. OAG1 (Prokaryotes > Bacteria > other Gammaproteobacteria > Agarivorans)
Genes are placed on KEGG's reference pathway by orthology. The organism may not use every step.
Class: Metabolism > Metabolism of other amino acids

Reactions
  L-Selenocysteine => L-Alanine + Hydrogen selenide. L-Selenocysteine + Reduced acceptor <=> Hydrogen selenide + L-Alanine + Acceptor (R03599, EC 4.4.1.16). Catalysed by cysteine desulfurase / selenocysteine lyase: OAG1_24730.
  Selenate => Adenylyl selenate. ATP + Selenate <=> Diphosphate + Adenylyl selenate (R04929, EC 2.7.7.4). Catalysed by sulfate adenylyltransferase subunit 1: OAG1_15400; sulfate adenylyltransferase subunit 2: cysD (OAG1_15390).
  L-Selenocysteine => L-Selenocystathionine. O-Phosphorylhomoserine + L-Selenocysteine <=> L-Selenocystathionine + Orthophosphate (R04944, EC 2.5.1.48). Catalysed by cystathionine gamma-synthase: metB (OAG1_03790).
  L-Selenocystathionine => Selenohomocysteine. L-Selenocystathionine + H2O <=> Selenohomocysteine + Ammonia + Pyruvate (R04941, EC 4.4.1.13). Catalysed by cysteine-S-conjugate beta-lyase: OAG1_17140; cysteine-S-conjugate beta-lyase: OAG1_11250.
  Selenohomocysteine => L-Selenomethionine. Selenohomocysteine + 5-Methyltetrahydropteroyltri-L-glutamate <=> L-Selenomethionine + Tetrahydropteroyltri-L-glutamate (R09365, EC 2.1.1.13, 2.1.1.14). Catalysed by 5-methyltetrahydrofolate--homocysteine methyltransferase: metH (OAG1_04080); 5-methyltetrahydropteroyltriglutamate--homocysteine methyltransferase: metE (OAG1_08490).
  L-Selenomethionine => Selenomethionyl-tRNA(Met). ATP + L-Selenomethionine + tRNA(Met) <=> AMP + Diphosphate + Selenomethionyl-tRNA(Met) (R04773, EC 6.1.1.10). Catalysed by methionyl-tRNA synthetase: metG (OAG1_19540).
  L-Selenocysteine => L-Selenocystathionine. O-Succinyl-L-homoserine + L-Selenocysteine <=> L-Selenocystathionine + Succinate (R04946, EC 2.5.1.48). Catalysed by cystathionine gamma-synthase: metB.
  Selenite => Hydrogen selenide. Hydrogen selenide + 3 NADP+ + 3 H2O <=> Selenite + 3 NADPH + 5 H+ (R03596, EC 1.8.1.9). Catalysed by thioredoxin reductase (NADPH): OAG1_23020.
  Methylselenic acid => Methaneselenol. 2 NADPH + 2 H+ + Methylselenic acid <=> 2 NADP+ + 2 H2O + Methaneselenol (R09372, EC 1.8.1.9). Catalysed by thioredoxin reductase (NADPH): OAG1_23020.
